Pathway: Homologous recombination - Cavenderia fasciculata (cellular slime mold)
KEGG pathway dfa03440
Organism: Cavenderia fasciculata (cellular slime mold) (Eukaryotes > Protists > Amoebozoa > Dictyostelia)
Genes are placed on KEGG's reference pathway by orthology. The organism may not use every step.
Class: Genetic Information Processing > Replication and repair

[Interactions and regulation (reference wiring, genes placed by orthology)]
rad50 binds mre11.
BRIP1 binds cut5.

[Genes]
polA (DFA_07628): mitochondrial DNA polymerase A [K02335; EC 2.7.7.7]
rad50 (DFA_00066): DNA recombination/repair protein [K10866; EC 3.6.-.-]
mre11 (DFA_10803): DNA repair exonuclease [K10865]
BRIP1 (DFA_06937): DEAD/DEAH box helicase [K15362; EC 5.6.2.3]
cut5 (DFA_09045): BRCT domain-containing protein [K10728]
DFA_01139: DSS1/SEM1 family protein [K10881]
rfa1 (DFA_11249): putative ssDNA-binding protein [K07466]
DFA_05546: putative DNA repair protein [K04482]
DFA_11877: hypothetical protein [K10873]
DFA_02425: DNA repair and recombination protein rad22 [K10873]
DFA_07303: putative DNA repair protein [K10870]
xrcc2 (DFA_07076): AAA ATPase domain-containing protein [K10879]
rad54 (DFA_05477): SNF2-related domain-containing protein [K10875; EC 5.6.2.-]
rad54b (DFA_00006): SNF2-related domain-containing protein [K10877; EC 5.6.2.-]
polD1 (DFA_11259): DNA polymerase delta catalytic subunit [K02327; EC 2.7.7.7]
polD2 (DFA_00408): DNA polymerase delta subunit 2 [K02328]
DFA_10336: hypothetical protein [K03504]
DFA_11501: hypothetical protein [K10901; EC 5.6.2.4]
top3 (DFA_00218): DNA topoisomerase III [K03165; EC 5.6.2.1]
DFA_00399: hypothetical protein [K08991; EC 3.1.22.-]
mus81 (DFA_00422): crossover junction endonuclease [K08991; EC 3.1.22.-]
